A KEGG organism pathway
Organism: Streptococcus agalactiae NEM316 (serotype III) (Prokaryotes > Bacteria > Bacilli > Streptococcus)
Genes are placed on KEGG's reference pathway by orthology. The organism may not use every step.

[Reaction sequence 1]
Step 1: Dimethylallyl diphosphate + Isopentenyl diphosphate => Geranyl diphosphate. Dimethylallyl diphosphate + Isopentenyl diphosphate <=> Diphosphate + Geranyl diphosphate (R01658, EC 2.5.1.1). Catalysed by geranylgeranyl diphosphate synthase, type II: gbs0544.
Step 2: Geranyl diphosphate + Isopentenyl diphosphate => trans,trans-Farnesyl diphosphate. Geranyl diphosphate + Isopentenyl diphosphate <=> Diphosphate + trans,trans-Farnesyl diphosphate (R02003, EC 2.5.1.10). Catalysed by geranylgeranyl diphosphate synthase, type II: gbs0544.
Step 3: trans,trans-Farnesyl diphosphate + Isopentenyl diphosphate => Geranylgeranyl diphosphate. trans,trans-Farnesyl diphosphate + Isopentenyl diphosphate <=> Diphosphate + Geranylgeranyl diphosphate (R02061, EC 2.5.1.29). Catalysed by geranylgeranyl diphosphate synthase, type II: gbs0544.

[Reaction sequence 2 (genes listed for only part of it)]
Step 1: Acetyl-CoA <=> Acetoacetyl-CoA. Reaction R00238. No gene is listed for this step.
Step 2: Acetoacetyl-CoA + Acetyl-CoA => (S)-3-Hydroxy-3-methylglutaryl-CoA. (S)-3-Hydroxy-3-methylglutaryl-CoA + CoA <=> Acetyl-CoA + H2O + Acetoacetyl-CoA (R01978, EC 2.3.3.10). Catalysed by hydroxymethylglutaryl-CoA synthase: gbs1386.
Step 3: (S)-3-Hydroxy-3-methylglutaryl-CoA => (R)-Mevalonate. Reaction R02082. No gene is listed for this step.
Step 4: (R)-Mevalonate => (R)-5-Phosphomevalonate. ATP + (R)-Mevalonate <=> ADP + (R)-5-Phosphomevalonate (R02245, EC 2.7.1.36). Catalysed by mevalonate kinase: gbs1396.
Step 5: (R)-5-Phosphomevalonate => (R)-5-Diphosphomevalonate. ATP + (R)-5-Phosphomevalonate <=> ADP + (R)-5-Diphosphomevalonate (R03245, EC 2.7.4.2). Catalysed by phosphomevalonate kinase: gbs1394.
Step 6: (R)-5-Diphosphomevalonate => Isopentenyl diphosphate. ATP + (R)-5-Diphosphomevalonate <=> ADP + Orthophosphate + Isopentenyl diphosphate + CO2 (R01121, EC 4.1.1.33). Catalysed by diphosphomevalonate decarboxylase: gbs1395.
Step 7: Isopentenyl diphosphate <=> Dimethylallyl diphosphate (R01123, EC 5.3.3.2). Catalysed by isopentenyl-diphosphate Delta-isomerase: gbs1393.

[Further reactions]
  (S)-3-Hydroxy-3-methylglutaryl-CoA <=> (R)-Mevalonate. (R)-Mevalonate + CoA + 2 NAD+ <=> (S)-3-Hydroxy-3-methylglutaryl-CoA + 2 NADH + 2 H+ (R02081, EC 1.1.1.88). Catalysed by hydroxymethylglutaryl-CoA reductase: gbs1387.
  2-C-Methyl-D-erythritol 4-phosphate => 4-(Cytidine 5'-diphospho)-2-C-methyl-D-erythritol. 2-C-Methyl-D-erythritol 4-phosphate + CTP <=> 4-(Cytidine 5'-diphospho)-2-C-methyl-D-erythritol + Diphosphate (R05633, EC 2.7.7.60). Catalysed by 2-C-methyl-D-erythritol 4-phosphate cytidylyltransferase: gbs1487.
  4-(Cytidine 5'-diphospho)-2-C-methyl-D-erythritol => 2-Phospho-4-(cytidine 5'-diphospho)-2-C-methyl-D-erythritol. 4-(Cytidine 5'-diphospho)-2-C-methyl-D-erythritol + ATP <=> 2-Phospho-4-(cytidine 5'-diphospho)-2-C-methyl-D-erythritol + ADP (R05634, EC 2.7.1.148). Catalysed by 4-diphosphocytidyl-2-C-methyl-D-erythritol kinase: gbs0149.
  trans,trans-Farnesyl diphosphate => di-trans,poly-cis-Undecaprenyl diphosphate. trans,trans-Farnesyl diphosphate + 8 Isopentenyl diphosphate <=> di-trans,poly-cis-Undecaprenyl diphosphate + 8 Diphosphate (R06447, EC 2.5.1.31). Catalysed by undecaprenyl diphosphate synthase: gbs1903.

[Compounds on the reference map, across all species]
Pyruvate; Acetyl-CoA; D-Glyceraldehyde 3-phosphate; Isopentenyl diphosphate; Dimethylallyl diphosphate; Acetoacetyl-CoA; Geranyl diphosphate; Geranylgeranyl diphosphate; (S)-3-Hydroxy-3-methylglutaryl-CoA; (R)-Mevalonate; trans,trans-Farnesyl diphosphate; (R)-5-Phosphomevalonate; (2E,6E)-Farnesol; (R)-5-Diphosphomevalonate; all-trans-Hexaprenyl diphosphate; cis-1,4-Polyisoprene; 2-trans,6-trans-Farnesal; all-trans-Nonaprenyl diphosphate; all-trans-Octaprenyl diphosphate; all-trans-Heptaprenyl diphosphate; Protein C-terminal S-farnesyl-L-cysteine; di-trans,poly-cis-Undecaprenyl diphosphate; Protein C-terminal S-farnesyl-L-cysteine methyl ester; Phytyl diphosphate; ditrans,polycis-Polyprenyl diphosphate; Polyprenol; 2-C-Methyl-D-erythritol 4-phosphate; 4-(Cytidine 5'-diphospho)-2-C-methyl-D-erythritol; 2-Phospho-4-(cytidine 5'-diphospho)-2-C-methyl-D-erythritol; 1-Deoxy-D-xylulose 5-phosphate; 2-C-Methyl-D-erythritol 2,4-cyclodiphosphate; 1-Hydroxy-2-methyl-2-butenyl 4-diphosphate; Isoprene; 2-cis,6-trans-Farnesyl diphosphate; all-trans-Decaprenyl diphosphate; trans,octacis-Decaprenyl diphosphate; Farnesylcysteine; 2-cis,6-cis-Farnesyl diphosphate; tritrans,heptacis-Undecaprenyl diphosphate; trans,polycis-Polyprenyl diphosphate; S-Farnesyl protein; trans,trans-Farnesyl phosphate; Isopentenyl phosphate; (R)-Mevalonate 3-phosphate; (R)-Mevalonate 3,5-bisphosphate; trans-Anhydromevalonate 5-phosphate

Name of this pathway: Terpenoid backbone biosynthesis - Streptococcus agalactiae NEM316 (serotype III)
KEGG pathway san00900
Class: Metabolism > Metabolism of terpenoids and polyketides

Terpenoids, also known as isoprenoids, are a large class of natural products consisting of isoprene (C5) units. There are two biosynthetic pathways, the mevalonate pathway and the non-mevalonate pathway or the MEP/DOXP pathway, for the terpenoid building blocks: isopentenyl diphosphate (IPP) and dimethylallyl diphosphate (DMAPP). The action of prenyltransferases then generates higher-order building blocks: geranyl diphosphate (GPP), farsenyl diphosphate (FPP), and geranylgeranyl diphosphate (GGPP), which are the precursors of monoterpenoids (C10), sesquiterpenoids (C15), and diterpenoids (C20), respectively. Condensation of these building blocks gives rise to the precursors of sterols (C30) and carotenoids (C40). The MEP/DOXP pathway is absent in higher animals and fungi, but in green plants the MEP/DOXP and mevalonate pathways co-exist in separate cellular compartments. The MEP/DOXP pathway, operating in the plastids, is responsible for the formation of essential oil monoterpenes and linalyl acetate, some sesquiterpenes, diterpenes, and carotenoids and phytol. The mevalonate pathway, operating in the cytosol, gives rise to triterpenes, sterols, and most sesquiterpenes.

[Modules complete in this genome]
  C10-C20 isoprenoid biosynthesis, bacteria (M00364)

[Related pathways]
  Glycolysis / Gluconeogenesis; Cysteine and methionine metabolism
